# Valine, leucine and isoleucine biosynthesis - Luteolibacter sp. LG18
KEGG pathway lui00290
Organism: Luteolibacter sp. LG18 (Prokaryotes > Bacteria > Verrucomicrobiota > Luteolibacter)
The steps and any description are KEGG's general ones. This genome's genes are matched to them by orthology.
Class: Metabolism > Amino acid metabolism

Valine/isoleucine biosynthesis, pyruvate => valine / 2-oxobutanoate => isoleucine (module M00019, complete in this genome):
(1) Pyruvate => (S)-2-Acetolactate. (S)-2-Acetolactate + CO2 <=> 2 Pyruvate (R00226, EC 2.2.1.6). Catalysed by acetolactate synthase I/II/III large subunit: ilvB (llg_22500); acetolactate synthase I/III small subunit: llg_22490.
(2) (S)-2-Acetolactate <=> 3-Hydroxy-3-methyl-2-oxobutanoic acid (R05071, EC 1.1.1.86). Catalysed by ketol-acid reductoisomerase: ilvC (llg_06600).
(3) 3-Hydroxy-3-methyl-2-oxobutanoic acid <=> (R)-2,3-Dihydroxy-3-methylbutanoate. (R)-2,3-Dihydroxy-3-methylbutanoate + NADP+ <=> 3-Hydroxy-3-methyl-2-oxobutanoic acid + NADPH + H+ (R04440, EC 1.1.1.86). Catalysed by ketol-acid reductoisomerase: ilvC.
- Alternative to steps 2-3: (S)-2-Acetolactate => (R)-2,3-Dihydroxy-3-methylbutanoate. (R)-2,3-Dihydroxy-3-methylbutanoate + NADP+ <=> (S)-2-Acetolactate + NADPH + H+ (R04439, EC 1.1.1.86). Catalysed by ketol-acid reductoisomerase: ilvC.
(4) (R)-2,3-Dihydroxy-3-methylbutanoate => 3-Methyl-2-oxobutanoic acid. (R)-2,3-Dihydroxy-3-methylbutanoate <=> 3-Methyl-2-oxobutanoic acid + H2O (R04441, EC 4.2.1.9). Catalysed by dihydroxy-acid dehydratase: ilvD_1 (llg_23470), ilvD_2 (llg_29310).
(5) 3-Methyl-2-oxobutanoic acid => L-Valine. L-Valine + 2-Oxoglutarate <=> 3-Methyl-2-oxobutanoic acid + L-Glutamate (R01214, EC 2.6.1.42). Catalysed by branched-chain amino acid aminotransferase: ilvE (llg_01660).
(6) New starting compound: 2-Oxobutanoate => (S)-2-Aceto-2-hydroxybutanoate. Pyruvate + 2-Oxobutanoate <=> (S)-2-Aceto-2-hydroxybutanoate + CO2 (R08648, EC 2.2.1.6). Catalysed by acetolactate synthase I/II/III large subunit: ilvB; acetolactate synthase I/III small subunit: llg_22490.
(7) (S)-2-Aceto-2-hydroxybutanoate <=> (R)-3-Hydroxy-3-methyl-2-oxopentanoate (R05069, EC 1.1.1.86). Catalysed by ketol-acid reductoisomerase: ilvC.
(8) (R)-3-Hydroxy-3-methyl-2-oxopentanoate <=> (R)-2,3-Dihydroxy-3-methylpentanoate. (R)-2,3-Dihydroxy-3-methylpentanoate + NADP+ <=> (R)-3-Hydroxy-3-methyl-2-oxopentanoate + NADPH + H+ (R05068, EC 1.1.1.86). Catalysed by ketol-acid reductoisomerase: ilvC.
(9) (R)-2,3-Dihydroxy-3-methylpentanoate => (S)-3-Methyl-2-oxopentanoic acid. (R)-2,3-Dihydroxy-3-methylpentanoate <=> (S)-3-Methyl-2-oxopentanoic acid + H2O (R05070, EC 4.2.1.9). Catalysed by dihydroxy-acid dehydratase: ilvD_1, ilvD_2.
(10) (S)-3-Methyl-2-oxopentanoic acid => L-Isoleucine. L-Isoleucine + 2-Oxoglutarate <=> (S)-3-Methyl-2-oxopentanoic acid + L-Glutamate (R02199, EC 2.6.1.42). Catalysed by branched-chain amino acid aminotransferase: ilvE.

Leucine biosynthesis, 2-oxoisovalerate => 2-oxoisocaproate (module M00432, complete in this genome):
(1) 3-Methyl-2-oxobutanoic acid + Acetyl-CoA => alpha-Isopropylmalate. alpha-Isopropylmalate + CoA <=> Acetyl-CoA + 3-Methyl-2-oxobutanoic acid + H2O (R01213, EC 2.3.3.13). Catalysed by 2-isopropylmalate synthase: llg_05880, leuA (llg_07910).
(2) alpha-Isopropylmalate <=> (2R,3S)-3-Isopropylmalate. alpha-Isopropylmalate <=> 2-Isopropylmaleate + H2O (R03968, EC 4.2.1.33). Catalysed by 3-isopropylmalate/(R)-2-methylmalate dehydratase large subunit: leuC (llg_09670); 3-isopropylmalate/(R)-2-methylmalate dehydratase small subunit: leuD (llg_09700). Then: (2R,3S)-3-Isopropylmalate <=> 2-Isopropylmaleate + H2O (R04001, EC 4.2.1.33). Catalysed by 3-isopropylmalate/(R)-2-methylmalate dehydratase large subunit: leuC; 3-isopropylmalate/(R)-2-methylmalate dehydratase small subunit: leuD.
(3) (2R,3S)-3-Isopropylmalate => 4-Methyl-2-oxopentanoate. (2R,3S)-3-Isopropylmalate + NAD+ <=> (2S)-2-Isopropyl-3-oxosuccinate + NADH + H+ (R04426, EC 1.1.1.85). Catalysed by 3-isopropylmalate dehydrogenase: leuB (llg_03100). Then: 4-Methyl-2-oxopentanoate + CO2 <=> (2S)-2-Isopropyl-3-oxosuccinate (R01652). Non-enzymatic.

Isoleucine biosynthesis, pyruvate => 2-oxobutanoate (module M00535, partly present):
(1) Pyruvate => (R)-2-Methylmalate. Reaction R07399. No gene is listed for this step.
(2) (R)-2-Methylmalate => 2-Methylmaleate. (R)-2-Methylmalate <=> 2-Methylmaleate + H2O (R03896, EC 4.2.1.35). Catalysed by 3-isopropylmalate/(R)-2-methylmalate dehydratase large subunit: leuC; 3-isopropylmalate/(R)-2-methylmalate dehydratase small subunit: leuD.
(3) 2-Methylmaleate => D-erythro-3-Methylmalate. 2-Methylmaleate + H2O <=> D-erythro-3-Methylmalate (R03898, EC 4.2.1.35). Catalysed by 3-isopropylmalate/(R)-2-methylmalate dehydratase large subunit: leuC; 3-isopropylmalate/(R)-2-methylmalate dehydratase small subunit: leuD.
(4) D-erythro-3-Methylmalate => 2-Oxobutanoate. 2-Oxobutanoate + CO2 + NADH + H+ <=> D-erythro-3-Methylmalate + NAD+ (R00994, EC 1.1.1.85). Catalysed by 3-isopropylmalate dehydrogenase: leuB.

Further reactions:
- L-Threonine => 2-Oxobutanoate. L-Threonine <=> 2-Oxobutanoate + Ammonia (R00996, EC 4.3.1.19). Catalysed by threonine dehydratase: ilvA-2 (llg_22370).
- 3-Methyl-2-oxobutanoic acid <=> L-Valine. L-Valine + Pyruvate <=> 3-Methyl-2-oxobutanoic acid + L-Alanine (R01215, EC 2.6.1.66). Catalysed by valine--pyruvate aminotransferase: avtA (llg_06700).
- L-Leucine <=> 4-Methyl-2-oxopentanoate. L-Leucine + 2-Oxoglutarate <=> 4-Methyl-2-oxopentanoate + L-Glutamate (R01090, EC 2.6.1.42). Catalysed by branched-chain amino acid aminotransferase: ilvE.

Modules complete in this genome:
- Valine/isoleucine biosynthesis, pyruvate => valine / 2-oxobutanoate => isoleucine (M00019)
- Isoleucine biosynthesis, threonine => 2-oxobutanoate => isoleucine (M00570)
- Leucine biosynthesis, 2-oxoisovalerate => 2-oxoisocaproate (M00432)
